Integrated stress response (ISR) signaling pathway - Actibacterium sp. EMB200-NS6
KEGG pathway con04156
Organism: Actibacterium sp. EMB200-NS6 (Prokaryotes > Bacteria > Alphaproteobacteria > Actibacterium)
Projected from a reference pathway through KEGG orthologs, so not all of it need apply to this organism.
Only part of this genome's gene assignments is listed here.
Class: Cellular Processes > Cell growth and death

## Genes
  dnaK (TQ29_00440): molecular chaperone DnaK [K04043]
  groEL (TQ29_03095): molecular chaperone GroEL [K04077; EC 5.6.1.7]
  TQ29_02990: gamma-glutamyl cyclotransferase [K07232; EC 4.3.2.7]
